L-proline biosynthesis in Nonomuraea muscovyensis

Class: Amino-acid biosynthesis. Proteins placed by automatic annotation (unreviewed entries).

Sub-pathway: L-glutamate 5-semialdehyde from L-glutamate
Step 1 of 2: glutamate 5-kinase (EC 2.7.2.11). Genes: proB (FHU36_006247, A0A7X0C7H8)
  L-glutamate + ATP = L-glutamyl 5-phosphate + ADP [RHEA:14877]
Step 2 of 2: glutamate-5-semialdehyde dehydrogenase (EC 1.2.1.41). Genes: proA (FHU36_006246, A0A7X0F248)
  L-glutamate 5-semialdehyde + phosphate + NADP(+) = L-glutamyl 5-phosphate + NADPH + H(+) [RHEA:19541]

Sub-pathway: L-proline from L-glutamate 5-semialdehyde
Step 1 of 1: pyrroline-5-carboxylate reductase (EC 1.5.1.2). Genes: proC (FHU36_003126, A0A7X0C157)
  L-proline + NADP(+) = (S)-1-pyrroline-5-carboxylate + NADPH + 2 H(+) [RHEA:14109]
  L-proline + NAD(+) = (S)-1-pyrroline-5-carboxylate + NADH + 2 H(+) [RHEA:14105]

Not placed at a step:
Other members. Genes: FHU36_000996 (A0A7X0BX05)
